Organism: Snodgrassella alvi. Proteins placed by automatic annotation (unreviewed entries).

Sub-pathway: 5-phospho-alpha-D-ribose 1-diphosphate from D-ribose 5-phosphate (route I)
Step 1 of 1: ribose-phosphate diphosphokinase (EC 2.7.6.1). Genes: prs (BHC54_08715, A0A2N9X5Z3)
  D-ribose 5-phosphate + ATP = 5-phospho-alpha-D-ribose 1-diphosphate + AMP + H(+) [RHEA:15609]

Pathway: 5-phospho-alpha-D-ribose 1-diphosphate biosynthesis (metabolic intermediate biosynthesis) in Snodgrassella alvi.
